Path2Models BMID000000141038: Histidine metabolism
Organism: Frankia symbiont subsp. Datisca glomerata
10 reactions and 20 genes.
The model assigns no subsystems; reactions are grouped by the KEGG pathway of their KEGG reaction, so a group may be only a fragment of its pathway. Arrows are two-way because the pipeline did not curate directions.

1. 1-(5-phospho-D-ribosyl)-ATP:diphosphate phospho-alpha-D-ribosyl-transferase (MNXR55088_i), EC 2.4.2.17
   ATP + 5-phosphoribosyl diphosphate <=> diphosphate(3-) + 1-(5-phospho-D-ribosyl)-ATP  (intracellular)
   Genes: FsymDg_0672 or MetaCyc_GHLT_685_MONOMER
   KEGG R01071

2. Phosphoribosyl-ATP pyrophosphohydrolase (MNXR4426_i), EC 3.6.1.31
   H(+) + diphosphate(3-) + 1-(5-phosphoribosyl)-5'-AMP <=> 1-(5-phospho-D-ribosyl)-ATP + H2O  (intracellular)
   Genes: FsymDg_0671 or MetaCyc_GHLT_684_MONOMER
   KEGG R04035

3. 5-Amino-2-oxopentanoate:2-oxoglutarate aminotransferase (MNXR31722_i), EC 2.6.1.9
   3-(imidazol-4-yl)-2-oxopropyl phosphate(2-) + L-glutamate <=> L-histidinol phosphate(1-) + 2-oxoglutarate  (intracellular)
   Genes: FsymDg_2501 or MetaCyc_GHLT_2519_MONOMER
   KEGG R03243

4. L-Histidinol-phosphate phosphohydrolase (MNXR2969_i), EC 3.1.3.15
   L-histidinol(1+) + phosphate <=> L-histidinol phosphate(1-) + H2O  (intracellular)
   Genes: FsymDg_0960 or MetaCyc_GHLT_976_MONOMER
   KEGG R03013

5. D-erythro-1-(Imidazol-4-yl)glycerol 3-phosphate hydro-lyase (MNXR3090_i), EC 4.2.1.19
   3-(imidazol-4-yl)-2-oxopropyl phosphate(2-) + H2O <=> D-erythro-1-(imidazol-4-yl)glycerol 3-phosphate(2-)  (intracellular)
   Genes: FsymDg_2500 or MetaCyc_GHLT_2518_MONOMER
   KEGG R03457

6. R04558 (MNXR31741_i), EC 2.4.2.-, 4.1.3.-
   H(+) + D-erythro-1-(imidazol-4-yl)glycerol 3-phosphate(2-) + 5-amino-1-(5-phospho-D-ribosyl)imidazole-4-carboxamide(2-) + L-glutamate <=> 5-[(5-phospho-1-deoxy-D-ribulos-1-ylimino)methylamino]-1-(5-phospho-D-ribosyl)imidazole-4-carboxamide + L-glutamine zwitterion  (intracellular)
   Genes: FsymDg_2832 or FsymDg_2499 or MetaCyc_GHLT_2517_MONOMER or MetaCyc_GHLT_2855_MONOMER
   KEGG R04558

7. N-(5'-Phospho-D-ribosylformimino)-5-amino-1- (5''-phospho-D-ribosyl)-4-imidazolecarboxamide ketol-isomerase (MNXR4439_i), EC 5.3.1.16
   1-(5-phospho-D-ribosyl)-5-[(5-phospho-D-ribosylamino)methylideneamino]imidazole-4-carboxamide(4-) <=> 5-[(5-phospho-1-deoxy-D-ribulos-1-ylimino)methylamino]-1-(5-phospho-D-ribosyl)imidazole-4-carboxamide  (intracellular)
   Genes: FsymDg_2833 or MetaCyc_GHLT_2856_MONOMER
   KEGG R04640

8. 1-(5-phospho-D-ribosyl)-AMP 1,6-hydrolase (MNXR4424_i), EC 3.5.4.19
   1-(5-phospho-D-ribosyl)-5-[(5-phospho-D-ribosylamino)methylideneamino]imidazole-4-carboxamide(4-) <=> 1-(5-phosphoribosyl)-5'-AMP + H2O  (intracellular)
   Genes: FsymDg_2821 or MetaCyc_GHLT_2844_MONOMER
   KEGG R04037

9. L-histidinal:NAD+ oxidoreductase (MNXR59227_i), EC 1.1.1.23
   H2O + L-histidinal + NAD(+) <=> 2 H(+) + NADH(2-) + L-histidine zwitterion  (intracellular)
   Genes: FsymDg_2502 or MetaCyc_GHLT_2520_MONOMER
   KEGG R01163

10. L-Histidinol:NAD+ oxidoreductase (MNXR58251_i), EC 1.1.1.23
   H(+) + NADH(2-) + L-histidinal <=> L-histidinol(1+) + NAD(+)  (intracellular)
   Genes: FsymDg_2502 or MetaCyc_GHLT_2520_MONOMER
   KEGG R03012

Genes: FsymDg_0672, MetaCyc_GHLT_685_MONOMER, FsymDg_2502, MetaCyc_GHLT_2520_MONOMER, FsymDg_0960, MetaCyc_GHLT_976_MONOMER, FsymDg_2501, MetaCyc_GHLT_2519_MONOMER, FsymDg_2500, MetaCyc_GHLT_2518_MONOMER, FsymDg_2833, MetaCyc_GHLT_2856_MONOMER, FsymDg_2821, MetaCyc_GHLT_2844_MONOMER, FsymDg_0671, MetaCyc_GHLT_684_MONOMER, FsymDg_2832, FsymDg_2499, MetaCyc_GHLT_2517_MONOMER, MetaCyc_GHLT_2855_MONOMER